Teichoic acid biosynthesis - Streptomyces luomodiensis
KEGG pathway sluo00552
Organism: Streptomyces luomodiensis (Prokaryotes > Bacteria > Actinomycetota > Streptomyces)
The steps and any description are KEGG's general ones. This genome's genes are matched to them by orthology.
Class: Metabolism > Glycan biosynthesis and metabolism

Teichoic acids (TAs) are a class of cell surface glycopolymers found in the cell wall of Gram-positive bacteria. They are anionic polymers consisting of glycerol phosphate (GroP) or ribitol phosphate (RboP) repeat units linked by phosphodiester bonds. There are two types of teichoic acids: wall teichoic acid (WTA), which is attached to peptidoglycan by a disaccharide linkage unit, and lipoteichoic acid (LTA), which is attached to the plasma membrane by the Glc-DAG anchor. The repat units of both WTA and LTA may further be modified by glycosyl residues and/or D-alanine esters, generating structural variations.

## Reactions
  di-trans,poly-cis-Undecaprenyl diphosphate => di-trans,poly-cis-Undecaprenyl phosphate. di-trans,poly-cis-Undecaprenyl diphosphate + H2O <=> di-trans,poly-cis-Undecaprenyl phosphate + Orthophosphate (R05627, EC 3.6.1.27). Catalysed by undecaprenyl-diphosphatase: PS467_05900, PS467_36850, PS467_39615; undecaprenyl-diphosphatase: PS467_22705.
  UDP-N-acetyl-D-glucosamine + di-trans,poly-cis-Undecaprenyl phosphate => N-Acetyl-alpha-D-glucosaminyl-diphospho-ditrans,octacis-undecaprenol. UDP-N-acetyl-D-glucosamine + di-trans,poly-cis-Undecaprenyl phosphate <=> N-Acetyl-alpha-D-glucosaminyl-diphospho-ditrans,octacis-undecaprenol + UMP (R12859, EC 2.7.8.33). Catalysed by UDP-GlcNAc:undecaprenyl-phosphate/decaprenyl-phosphate GlcNAc-1-phosphate transferase: PS467_28035.
